One subsystem of AGORA2 Roseburia faecis M72, a genome-scale metabolic model of Roseburia faecis M72, version 2.01: 11 reactions and 9 genes.

1. adenylsuccinate lyase, EC 4.3.2.2
   N6-(1,2-Dicarboxyethyl)-AMP ⇌ AMP + Fumarate  (cytosol)
   Genes: M72_RS13615

2. adenylosuccinate lyase, EC 4.3.2.2
   (S)-2-[5-Amino-1-(5-phospho-D-ribosyl)imidazole-4-carboxamido]succinate ⇌ 5-Amino-1-(5-Phospho-D-ribosyl)imidazole-4-carboxamide + Fumarate  (cytosol)
   Genes: M72_RS13615

3. Phosphoribosylaminoimidazolecarboxamide Formyltransferase, EC 2.1.2.3
   10-Formyltetrahydrofolate + 5-Amino-1-(5-Phospho-D-ribosyl)imidazole-4-carboxamide ⇌ 5-Formamido-1-(5-phospho-D-ribosyl)imidazole-4-carboxamide + 5,6,7,8-Tetrahydrofolate  (cytosol)
   Genes: M72_RS13555 and M72_RS13555

4. IMP Cyclohydrolase, EC 2.1.2.3, 3.5.4.10
   Water + IMP ⇌ 5-Formamido-1-(5-phospho-D-ribosyl)imidazole-4-carboxamide  (cytosol)
   Genes: M72_RS13555 and M72_RS13555

5. Glutamine Phosphoribosyldiphosphate Amidotransferase, EC 2.4.2.14
   L-glutamine + Water + 5-Phospho-alpha-D-ribose 1-diphosphate → L-glutamate + Diphosphate + 5-Phospho-beta-D-ribosylamine  (cytosol)
   Genes: M72_RS13620

6. phosphoribosylglycinamide synthetase, EC 6.3.4.13
   ATP + Glycine + 5-Phospho-beta-D-ribosylamine → ADP + N1-(5-Phospho-D-ribosyl)glycinamide + proton + hydrogenphosphate  (cytosol)
   Genes: M72_RS14590

7. phosphoribosylglycinamide formyltransferase, irreversible, EC 2.1.2.2
   10-Formyltetrahydrofolate + N1-(5-Phospho-D-ribosyl)glycinamide → N2-Formyl-N1-(5-phospho-D-ribosyl)glycinamide + proton + 5,6,7,8-Tetrahydrofolate  (cytosol)
   Genes: M72_RS14585

8. Phosphoribosylformylglycinamidine Synthase, EC 6.3.5.3
   ATP + N2-Formyl-N1-(5-phospho-D-ribosyl)glycinamide + L-glutamine + Water → ADP + 2-(Formamido)-N1-(5-phospho-D-ribosyl)acetamidine + L-glutamate + proton + hydrogenphosphate  (cytosol)
   Genes: M72_RS09945 and unknown gene and M72_RS09945

9. phosphoribosylaminoimidazole synthase, EC 6.3.3.1
   ATP + 2-(Formamido)-N1-(5-phospho-D-ribosyl)acetamidine → ADP + 5-amino-1-(5-phospho-D-ribosyl)imidazole + 2 proton + hydrogenphosphate  (cytosol)
   Genes: M72_RS14580

10. Phosphoribosylaminoimidazole carboxylase, EC 4.1.1.21
   5-amino-1-(5-phospho-D-ribosyl)imidazole + ATP + Bicarbonate → 5-amino-1-(5-phospho-D-ribosyl)imidazole-4-carboxylate + ADP + proton + hydrogenphosphate  (cytosol)
   Genes: M72_RS14575 and unknown gene

11. phosphoribosylaminoimidazolesuccinocarboxamide synthase, EC 6.3.2.6
   5-amino-1-(5-phospho-D-ribosyl)imidazole-4-carboxylate + L-aspartate + ATP → (S)-2-[5-Amino-1-(5-phospho-D-ribosyl)imidazole-4-carboxamido]succinate + ADP + proton + hydrogenphosphate  (cytosol)
   Genes: M72_RS13625

Genes: M72_RS13615, M72_RS13555, M72_RS14575, M72_RS14585, M72_RS13620, M72_RS14590, M72_RS14580, M72_RS13625, M72_RS09945

Subsystem: Purine synthesis